Organism: Dorcoceras hygrometricum
Source: PlantRegMap
Method: promoter scan with the factor's binding motif, no further support

Genes with the motif in their promoter (238):
F511_27182, F511_30851, F511_35340, F511_15716, F511_32108, F511_02013, F511_39089, F511_27265, F511_25261, F511_03060, F511_23432, F511_02622, F511_02299, F511_13899, F511_03234, F511_41403, F511_10333, F511_18720, F511_21252, F511_07893, F511_29596, F511_16356, F511_36837, F511_13517, F511_23425,
F511_12144, F511_43771, F511_14565, F511_07100, F511_41813, F511_29569, F511_17675, F511_38017, F511_10015, F511_01250, F511_17576, F511_07110, F511_24365, F511_04767, F511_18267, F511_11112, F511_00875, F511_34689, F511_30303, F511_22393, F511_04465, F511_32890, F511_30541, F511_45654, F511_07677,
F511_27938, F511_12723, F511_00651, F511_35341, F511_02250, F511_18139, F511_32317, F511_33503, F511_05244, F511_28162, F511_31514, F511_13986, F511_37955, F511_02259, F511_07037, F511_29566, F511_18880, F511_10489, F511_05570, F511_13623, F511_42385, F511_04451, F511_02808, F511_14299, F511_44332,
F511_20967, F511_01284, F511_04052, F511_09196, F511_01554, F511_32365, F511_12562, F511_09009, F511_13883, F511_22548, F511_04454, F511_26866, F511_38081, F511_10967, F511_03485, F511_00834, F511_04198, F511_03284, F511_28692, F511_04919, F511_21977, F511_03836, F511_43703, F511_36319, F511_13464,
F511_09217, F511_39412, F511_01767, F511_04779, F511_25981, F511_20560, F511_18331, F511_27119, F511_10664, F511_26823, F511_07029, F511_18778, F511_36377, F511_27432, F511_38649, F511_16086, F511_10762, F511_40401, F511_35900, F511_30921, F511_18884, F511_16736, F511_00312, F511_00971, F511_34895,
F511_07397, F511_43241, F511_26788, F511_29594, F511_47563, F511_26663, F511_19003, F511_05792, F511_35396, F511_12500, F511_03416, F511_36760, F511_41683, F511_14211, F511_09699, F511_38548, F511_15134, F511_08799, F511_41286, F511_30688, F511_23071, F511_04177, F511_18020, F511_40102, F511_46260,
F511_07481, F511_05132, F511_14955, F511_45371, F511_40297, F511_19048, F511_32071, F511_02635, F511_18426, F511_21912, F511_18499, F511_03290, F511_19421, F511_18229, F511_06344, F511_21050, F511_06061, F511_01615, F511_26073, F511_05173, F511_38590, F511_01292, F511_04648, F511_15952, F511_40486,
F511_36050, F511_31907, F511_25810, F511_18033, F511_18500, F511_17063, F511_17902, F511_44883, F511_03702, F511_17450, F511_25838, F511_33380, F511_16719, F511_12228, F511_01273, F511_09034, F511_35050, F511_15414, F511_28159, F511_42822, F511_25337, F511_08475, F511_20281, F511_34931, F511_09607,
F511_01151, F511_29406, F511_11581, F511_02231, F511_14727, F511_00089, F511_44413, F511_14167, F511_02314, F511_29626, F511_33629, F511_09060, F511_04986, F511_22079, F511_03420, F511_31185, F511_29199, F511_17540, F511_05696, F511_00189, F511_42812, F511_25795, F511_44667, F511_22765, F511_06245,
F511_40374, F511_26191, F511_34619, F511_18958, F511_12541, F511_12937, F511_12688, F511_40523, F511_11974, F511_13054, F511_22883, F511_17924, F511_09810

Regulon: F511_19197 targets
